A KEGG organism pathway
Organism: Pseudomonas tussilaginis (Prokaryotes > Bacteria > other Gammaproteobacteria > Pseudomonas)
Projected from a reference pathway through KEGG orthologs, so not all of it need apply to this organism.
Only part of this genome's gene assignments is listed here.

Reactions
3-Cyano-L-alanine => gamma-Glutamyl-beta-cyanoalanine. 3-Cyano-L-alanine + L-Glutamate <=> gamma-Glutamyl-beta-cyanoalanine + H2O (R03970, EC 2.3.2.2). Catalysed by gamma-glutamyltranspeptidase / glutathione hydrolase: ggt (QC631_022260).
3-Aminopropiononitrile => gamma-Glutamyl-beta-aminopropiononitrile. 3-Aminopropiononitrile + L-Glutamate <=> gamma-Glutamyl-beta-aminopropiononitrile + H2O (R03971, EC 2.3.2.2). Catalysed by gamma-glutamyltranspeptidase / glutathione hydrolase: ggt.
Dhurrin => (S)-4-Hydroxymandelonitrile. Dhurrin + H2O <=> (S)-4-Hydroxymandelonitrile + beta-D-Glucose (R10035, EC 3.2.1.21). Catalysed by beta-glucosidase: bglX (QC631_004555).
Glycine <=> L-Serine. 5,10-Methylenetetrahydrofolate + Glycine + H2O <=> Tetrahydrofolate + L-Serine (R00945, EC 2.1.2.1). Catalysed by glycine hydroxymethyltransferase: glyA (QC631_001165), glyA (QC631_014025), glyA (QC631_022085).
Prunasin => Mandelonitrile. Prunasin + H2O <=> Mandelonitrile + D-Glucose (R02558, EC 3.2.1.21). Catalysed by beta-glucosidase: bglX.
Amygdalin => Prunasin. Prunasin + D-Glucose <=> Amygdalin + H2O (R02985, EC 3.2.1.21). Catalysed by beta-glucosidase: bglX.
Lotaustralin => (2R)-2-Hydroxy-2-methylbutanenitrile. Lotaustralin + H2O <=> (2R)-2-Hydroxy-2-methylbutanenitrile + beta-D-Glucose (R10039, EC 3.2.1.21). Catalysed by beta-glucosidase: bglX.
Linamarin => Acetone cyanohydrin. Linamarin + H2O <=> Acetone cyanohydrin + beta-D-Glucose (R10040, EC 3.2.1.21). Catalysed by beta-glucosidase: bglX.

This pathway is Cyanoamino acid metabolism - Pseudomonas tussilaginis.
KEGG pathway ptus00460
Class: Metabolism > Metabolism of other amino acids
